Organism: Cardamine hirsuta
Source: MapMan bin assignment (PLAZA 5.0)

Genes assigned to this bin (3):
- CARHR005870
- CARHR161470
- CARHR279020

MapMan bin: Lipid metabolism > lipid degradation > fatty acid degradation > core beta-oxidation > acyl CoA oxidase (ACX)
Identifier: 5.7.3.2.1
Parent bin: Lipid metabolism > lipid degradation > fatty acid degradation > core beta-oxidation
